Organism: Litorimonas taeanensis. Proteins placed by automatic annotation (unreviewed entries).

Sub-pathway: thiamine diphosphate from thiamine phosphate
Step 1 of 1: thiamine-phosphate kinase (EC 2.7.4.16). Genes: thiL (DES40_0745, A0A420WKJ7)
  thiamine phosphate + ATP = thiamine diphosphate + ADP [RHEA:15913]

Not placed at a step:
Member: phosphomethylpyrimidine synthase (EC 4.1.99.17). Genes: thiC (DES40_1101, A0A420WL47)
  5-amino-1-(5-phospho-beta-D-ribosyl)imidazole + S-adenosyl-L-methionine = 4-amino-2-methyl-5-(phosphooxymethyl)pyrimidine + CO + 5'-deoxyadenosine + formate + L-methionine + 3 H(+) [RHEA:24840]
Member: thiazole synthase (EC 2.8.1.10). Genes: thiG (DES40_0406, A0A420WJC2)
  [ThiS sulfur-carrier protein]-C-terminal-Gly-aminoethanethioate + 2-iminoacetate + 1-deoxy-D-xylulose 5-phosphate = [ThiS sulfur-carrier protein]-C-terminal Gly-Gly + 2-[(2R,5Z)-2-carboxy-4-methylthiazol-5(2H)-ylidene]ethyl phosphate + 2 H2O + H(+) [RHEA:26297]
Other members. Genes: DES40_1112 (A0A420WLJ2)

Pathway: thiamine diphosphate biosynthesis (cofactor biosynthesis) in Litorimonas taeanensis.
